Acetoin degradation in Streptomyces violaceoruber

Class: Ketone degradation. Proteins placed by automatic annotation (unreviewed entries).

Other members. Genes: B1H20_20030 (A0A1V0UE68)
